Organism: Haemophilus ducreyi 35000HP, genome GCF_000007945.1 (Gammaproteobacteria); 33 of 33 orthologous groups of one pathway present.

- RplA, Ribosomal protein L1 (COG0081): HD_RS07700 (WP_010945641.1, 229 aa)
- RplB, Ribosomal protein L2 (COG0090): HD_RS08120 (WP_010945718.1, 273 aa)
- RplC, Ribosomal protein L3 (COG0087): HD_RS08135 (WP_010945721.1, 208 aa)
- RplD, Ribosomal protein L4 (COG0088): HD_RS08130 (WP_010945720.1, 200 aa)
- RplE, Ribosomal protein L5 (COG0094): HD_RS08070 (WP_010945710.1, 179 aa)
- RplF, Ribosomal protein L6P/L9E (COG0097): HD_RS08055 (WP_010945707.1, 177 aa)
- RplI, Ribosomal protein L9 (COG0359): HD_RS04325 (WP_010944971.1, 149 aa)
- RplJ, Ribosomal protein L10 (COG0244): HD_RS07695 (WP_010945640.1, 163 aa)
- RplK, Ribosomal protein L11 (COG0080): HD_RS07705 (WP_005599211.1, 142 aa)
- RplL, Ribosomal protein L7/L12 (COG0222): HD_RS07690 (WP_010945639.1, 120 aa)
- RplM, Ribosomal protein L13 (COG0102): HD_RS06115 (WP_010945337.1, 140 aa)
- RplN, Ribosomal protein L14 (COG0093): HD_RS08080 (WP_005619403.1, 123 aa)
- RplO, Ribosomal protein L15 (COG0200): HD_RS08035 (WP_010945703.1, 144 aa)
- RplP, Ribosomal protein L16/L10AE (COG0197): HD_RS08100 (WP_010945715.1, 136 aa)
- RplQ, Ribosomal protein L17 (COG0203): HD_RS08000 (WP_010945697.1, 127 aa)
- RplR, Ribosomal protein L18 (COG0256): HD_RS08050 (WP_010945706.1, 117 aa)
- RplS, Ribosomal protein L19 (COG0335): HD_RS07980 (WP_010945693.1, 116 aa)
- RplT, Ribosomal protein L20 (COG0292): HD_RS07355 (WP_010945579.1, 117 aa)
- RplU, Ribosomal protein L21 (COG0261): HD_RS00795 (WP_010944249.1, 103 aa)
- RplV, Ribosomal protein L22 (COG0091): HD_RS08110 (WP_010945717.1, 110 aa)
- RplW, Ribosomal protein L23 (COG0089): HD_RS08125 (WP_010945719.1, 101 aa)
- RplX, Ribosomal protein L24 (COG0198): HD_RS08075 (WP_010945711.1, 103 aa)
- RplY, Ribosomal protein L25 (general stress protein Ctc) (COG1825): HD_RS05115 (WP_010945133.1, 95 aa)
- RpmA, Ribosomal protein L27 (COG0211): HD_RS00800 (WP_005621788.1, 85 aa)
- RpmB, Ribosomal protein L28 (COG0227): HD_RS02965 (WP_010944695.1, 78 aa)
- RpmC, Ribosomal protein L29 (COG0255): HD_RS08095 (WP_010945714.1, 63 aa)
- RpmD, Ribosomal protein L30/L7E (COG1841): HD_RS08040 (WP_010945704.1, 59 aa)
- RpmE, Ribosomal protein L31 (COG0254): HD_RS07030 (WP_010945510.1, 70 aa), HD_RS07900 (WP_010945676.1, 89 aa)
- RpmF, Ribosomal protein L32 (COG0333): HD_RS03135 (WP_005598552.1, 56 aa)
- RpmG, Ribosomal protein L33 (COG0267): HD_RS02960 (WP_010944694.1, 56 aa)
- RpmH, Ribosomal protein L34 (COG0230): HD_RS03065 (WP_005599701.1, 44 aa)
- RpmI, Ribosomal protein L35 (COG0291): HD_RS07360 (WP_010945580.1, 65 aa)
- RpmJ, Ribosomal protein L36 (COG0257): HD_RS07895 (WP_006249481.1, 41 aa), HD_RS08025 (WP_010945701.1, 37 aa)

Pathway or system: Ribosome 50S subunit.
